glucose and glucose-1-phosphate degradation

Organism: Zea mays Il14H
Source: MaizeGDB_E2P2_Il14H E2P2 pathway table (computationally predicted pathway/genome database)

Steps:
1. H2O + α-D-glucopyranose 1-phosphate => phosphate + D-glucopyranose (EC 3.1.3.10; GLUCOSE-1-PHOSPHAT-RXN; location: periplasm (sensu Gram-negative Bacteria), cytosol)
   no enzyme is linked to this step in the database
2. a ubiquinone [inner membrane (sensu Gram-negative Bacteria)] + D-glucopyranose [out] => a ubiquinol [inner membrane (sensu Gram-negative Bacteria)] + D-glucono-1,5-lactone [out] (EC 1.1.5.2; RXN0-6373; location: inner membrane (sensu Gram-negative Bacteria))
   enzyme: quinoprotein glucose dehydrogenase (PQQ, quinone), encoded by Zm00028ab054240, Zm00028ab137140, Zm00028ab310090
3. D-glucono-1,5-lactone + H2O => H+ + D-gluconate (EC 3.1.1.17; GLUCONOLACT-RXN; spontaneous)
4. D-glucopyranose + ATP => D-glucopyranose 6-phosphate + ADP + H+ (EC 2.7.1.1, 2.7.1.2; GLUCOKIN-RXN)
   enzyme: hexokinase, encoded by Zm00028ab077880, Zm00028ab115110, Zm00028ab123770, Zm00028ab144800, Zm00028ab157250, Zm00028ab158200, Zm00028ab158220, Zm00028ab291150, Zm00028ab292770, Zm00028ab301490, Zm00028ab363150, Zm00028ab373080, Zm00028ab392690, Zm00028ab438990
   follows step 1
5. α-D-glucopyranose 1-phosphate <=> D-glucopyranose 6-phosphate (EC 5.4.2.2; PHOSPHOGLUCMUT-RXN)
   enzyme: phosphoglucomutase (alpha-D-glucose-1,6-bisphosphate-dependent), encoded by Zm00028ab037970, Zm00028ab055570, Zm00028ab164290, Zm00028ab222420, Zm00028ab314140, Zm00028ab316990, Zm00028ab336710

Genes (24): Zm00028ab054240, Zm00028ab137140, Zm00028ab310090, Zm00028ab077880, Zm00028ab115110, Zm00028ab123770, Zm00028ab144800, Zm00028ab157250, Zm00028ab158200, Zm00028ab158220, Zm00028ab291150, Zm00028ab292770, Zm00028ab301490, Zm00028ab363150, Zm00028ab373080, Zm00028ab392690, Zm00028ab438990, Zm00028ab037970, Zm00028ab055570, Zm00028ab164290, Zm00028ab222420, Zm00028ab314140, Zm00028ab316990, Zm00028ab336710

Identifier: GLUCOSE1PMETAB-PWY
Pathway class: Sugar Degradation
Linked pathways: α-D-glucopyranose 1-phosphate -> glycogen degradation I -> D-galactose degradation I (Leloir pathway)
Evidence in the reference record: experimental

Summary (from the reference record of this pathway):
General Background

It is well known that Escherichia coli can use glucose as a sole source of carbon and energy. The D isomer of glucose is widely found in nature and the β-D-glucopyranose anomer is predominant in aqueous solution [Franks87]. Exogenous β-D-glucopyranose enters the cell through outer membrane porins and is then actively transported into the cell via the inner membrane phosphotransferase system (PTS) which transforms it into β-D-glucose 6-phosphate as it crosses the cell membrane. β-D-glucose 6-phosphate is also produced biosynthetically during gluconeogenesis. β-D-glucose 6-phosphate is one of the basic precursor metabolites for biosynthetic pathways. It is also a substrate for the central degradative pathways glycolysis and the pentose phosphate cycle.

Escherichia coli can also grow on exogenously supplied glucose-1-phosphate (minimal medium containing glucose 1-phosphate) as sole carbon source [PMID 1648777]. Endogenous α-D-glucopyranose 1-phosphate is an intermediate in the metabolism of glycogen and D-galactose. It is a building block for the sugar nucleotide UDP-α-D-glucose, which is used in some biosynthetic pathways. Reviewed by Mayer, C. and W. Boos in [ECOSAL] (see below).

About This Pathway

The dashed line connecting D-glucose with β-D-glucopyranose is meant to show that the pathway is possible, but incompletely defined. The anomeric form (α or β) of the D-glucose product of EC 3.1.3.10 is not specified by the EC and it was not found in the literature for the indicated phosphatases. However, if α-D-glucopyranose is produced, it may either spontaneously convert to β-D-glucopyranose, or Escherichia coli aldose-1-epimerase (mutarotase, EC 5.1.3.3) could convert it to β-D-glucopyranose [PMID 7966338] and in [PMID 4711601].

Substrates β-D-glucopyranose and α-D-glucopyranose 1-phosphate may be derived from exogenous sources, or endogenously produced, as indicated by the input pathway links. In general, the ability to utilize sugars and their modes of utilization are strain-dependent in Escherichia coli.

Exogenous β-D-glucopyranose uptake via the PTS curbs the utilization of other exogenous sugars, which is known as the glucose effect. This effect is lost if β-D-glucopyranose becomes limiting. Under these conditions β-D-glucopyranose can also enter the cell without phosphorylation, via outer membrane porins and the Mgl ABC transporter (not shown).

Endogenous β-D-glucopyranose can be produced by pathways for the degradation of glucose-containing disaccharides such as maltose (see pathway glycogen degradation I) α,α-trehalose, α-lactose and melibiose, as shown in the pathway links. In contrast to exogenous β-D-glucopyranose which is phosphorylated by the PTS, endogenous β-D-glucopyranose is phosphorylated by glucokinase before entering central metabolism, as shown in the pathway links (in [PMID 9023215]). More recently, a role for glucokinase and glucose in a complex regulatory mechanism for maltose utilization involving Glk, MalT, Mlc and PtsG has been proposed [PMID 19028900].

It is possible that high levels of β-D-glucopyranose could accumulate inside the cell under certain conditions. It has been shown that the maltose acetyltransferase product of gene maa efficiently acetylates both maltose and β-D-glucopyranose (not shown). Evidence suggests that acetylation could be a detoxification mechanism in which acetylated β-D-glucopyranose diffuses from the cell [PMID 7012137, 1856235].

There is evidence that β-D-glucopyranose can be oxidized to D-glucono-1,5-lactone (glucono-δ-lactone) by inner membrane glucose dehydrogenase. However, the fate of the D-glucono-1,5-lactone remains unclear. It has been reported that membrane vesicles from glucose-grown Escherichia coli oxidized glucose to gluconate in the presence of pyrroloquinoline quinone, a cofactor for glucose dehydrogenase [PMID 3926746]. A gluconolactonase (EC 3.1.1.17) has been partially characterized in Escherichia coli, but its D-gluconate product was not specifically identified [PMID 4625870] and no gene encoding this enzyme has been identified. D-gluconate can be degraded by a glucose utilization pathway that was described early [PMID 14882337], as shown in the pathway link. In addition, more recent work suggested possible excretion of D-gluconate although this compound was not specifically identified [PMID 20215780].

α-D-glucopyranose 1-phosphate is reversibly converted by phosphoglucomutase to α-D-glucose 6-phosphate. α-D-glucopyranose 1-phosphate is used in glycogen biosynthesis (see glycogen biosynthesis I (from ADP-D-Glucose)) and is produced during glycogen degradation (see glycogen degradation I). α-D-glucose 6-phosphate may spontaneously convert to β-D-glucose 6-phosphate in the physiological pH range [PMID 14275652]. In addition, a glucose-6-phosphate 1-epimerase had been identified in Escherichia coli ATCC 9637 that could catalyze this production of β-D-glucose 6-phosphate.

Several phosphatases may catalyze the production of D-glucose (anomeric form unspecified) from α-D-glucopyranose 1-phosphate. The product of gene agp is a periplasmic enzyme that scavenges glucose and allows Escherichia coli to grow with glucose-1-phosphate as sole carbon source [PMID 1648777] and in [PMID 12782623].

Reviewed in Mayer, C. and W. Boos (2005) "Hexose/Pentose and Hexitol/Pentitol Metabolism." EcoSal module 3.4.1 [ECOSAL].
